Protein translocation > endoplasmic reticulum > co-translational insertion system > SRP (signal recognition particle) complex
Beta vulgaris, MapMan bin assignment (PLAZA 5.0)

Identifier: 23.3.1.1
Parent bin: Protein translocation > endoplasmic reticulum > co-translational insertion system
Child terms with annotated genes: Protein translocation > endoplasmic reticulum > co-translational insertion system > SRP (signal recognition particle) complex > component SRP19 (1); Protein translocation > endoplasmic reticulum > co-translational insertion system > SRP (signal recognition particle) complex > component SRP72 (1); Protein translocation > endoplasmic reticulum > co-translational insertion system > SRP (signal recognition particle) complex > component SRP9 (1); Protein translocation > endoplasmic reticulum > co-translational insertion system > SRP (signal recognition particle) complex > component SRP14 (4); Protein translocation > endoplasmic reticulum > co-translational insertion system > SRP (signal recognition particle) complex > component SRP54 (1); Protein translocation > endoplasmic reticulum > co-translational insertion system > SRP (signal recognition particle) complex > component SRP68 (1)

Protein translocation > endoplasmic reticulum > co-translational insertion system > SRP (signal recognition particle) complex > component SRP19 (1):
EL10Ac3g06230

Protein translocation > endoplasmic reticulum > co-translational insertion system > SRP (signal recognition particle) complex > component SRP72 (1):
EL10Ac9g22111

Protein translocation > endoplasmic reticulum > co-translational insertion system > SRP (signal recognition particle) complex > component SRP9 (1):
EL10Ac1g00710

Protein translocation > endoplasmic reticulum > co-translational insertion system > SRP (signal recognition particle) complex > component SRP14 (4):
EL10Ac1g01241 EL10Ac3g06063 EL10Ac5g10857 EL10Ac7g17594

Protein translocation > endoplasmic reticulum > co-translational insertion system > SRP (signal recognition particle) complex > component SRP54 (1):
EL10Ac9g21880

Protein translocation > endoplasmic reticulum > co-translational insertion system > SRP (signal recognition particle) complex > component SRP68 (1):
EL10Ac7g17942
